Polypeptide chain elongation in Qipengyuania gaetbuli

Class: Protein biosynthesis. Proteins placed by automatic annotation (unreviewed entries).

Other members. Genes: efp (GRI42_02490, A0A844XXU9)
